NAD(+) biosynthesis in Rahnella woolbedingensis

Class: Cofactor biosynthesis. Proteins placed by automatic annotation (unreviewed entries).

Sub-pathway: iminoaspartate from L-aspartate (oxidase route)
Step 1 of 1: L-aspartate oxidase (EC 1.4.3.16). Genes: D6C13_15480 (A0A419N7F3)
  L-aspartate + O2 = iminosuccinate + H2O2 [RHEA:25876]

Sub-pathway: nicotinate D-ribonucleotide from nicotinate
Step 1 of 1: nicotinate phosphoribosyltransferase (EC 6.3.4.21). Genes: pncB (D6C13_00090, A0A419NES8)
  5-phospho-alpha-D-ribose 1-diphosphate + nicotinate + ATP + H2O = nicotinate beta-D-ribonucleotide + ADP + phosphate + diphosphate [RHEA:36163]

Sub-pathway: deamido-NAD(+) from nicotinate D-ribonucleotide
Step 1 of 1: nicotinate-nucleotide adenylyltransferase (EC 2.7.7.18). Genes: nadD (D6C13_10005, A0A419N9N8)
  nicotinate beta-D-ribonucleotide + ATP + H(+) = deamido-NAD(+) + diphosphate [RHEA:22860]

Sub-pathway: NAD(+) from deamido-NAD(+) (ammonia route)
Step 1 of 1: NAD(+) synthase (EC 6.3.1.5). Genes: nadE (D6C13_12340, A0A419N8W6)
  deamido-NAD(+) + NH4(+) + ATP = AMP + diphosphate + NAD(+) + H(+) [RHEA:21188]

Sub-pathway: quinolinate from iminoaspartate
Step 1 of 1: quinolinate synthase (EC 2.5.1.72). Genes: nadA (D6C13_16100, A0A419N707)
  iminosuccinate + dihydroxyacetone phosphate = quinolinate + phosphate + 2 H2O + H(+) [RHEA:25888]

Not placed at a step:
Other members. Genes: D6C13_09000 (A0A419NA10)
